Bifidobacterium longum subsp. longum NBRC 114494

Carbohydrate-active enzymes of this genome, by CAZy family (locus or protein name [GenBank protein]).
Taxonomy ID: 1679
Lineage: cellular organisms; Bacteria; Bacillati; Actinomycetota; Actinomycetes; Bifidobacteriales; Bifidobacteriaceae; Bifidobacterium; Bifidobacterium longum
Glycoside Hydrolases (GH) in 70 proteins; GlycosylTransferases (GT) in 25 proteins; Carbohydrate Esterases (CE) in 2 proteins; Carbohydrate-Binding Modules (CBM) in 14 proteins

GH2 (2): LCQ52_03540 (fragment) [UCH56070.1]; LCQ52_04060 [UCH56165.1]
GH3 (2): LCQ52_03780 [UCH56115.1]; LCQ52_08495 [UCH54993.1]
GH5 (2): LCQ52_07290 [UCH54774.1]; LCQ52_08490 [UCH54992.1]
GH13 (10): LCQ52_00705 [UCH55562.1]; LCQ52_10640 [UCH55375.1]; LCQ52_04505 [UCH56241.1]; LCQ52_00725 (fragment) [UCH55566.1]; LCQ52_00680 (GtfA) [UCH55557.1]; LCQ52_10925 [UCH55427.1]; LCQ52_01460 [UCH55693.1]; LCQ52_10630 [UCH55373.1]; LCQ52_09800 (fragment) [UCH55233.1]; LCQ52_00720 (fragment) [UCH55565.1]
GH20 (1): LCQ52_07945 [UCH54889.1]
GH25 (2): LCQ52_05840 [UCH54510.1]; LCQ52_10195 [UCH55303.1]
GH25+CBM50 (1): LCQ52_01900 [UCH55775.1]
GH27 (1): LCQ52_10370 (fragment) [UCH56555.1]
GH30 (1): LCQ52_08500 (fragment) [UCH54994.1]
GH30+CBM13 (1): LCQ52_10465 [UCH55349.1]
GH31 (3): LCQ52_07285 [UCH54773.1]; LCQ52_07935 (YicI) [UCH54887.1]; LCQ52_00740 [UCH55569.1]
GH32 (2): LCQ52_07685 [UCH54842.1]; LCQ52_02840 [UCH55941.1]
GH36 (2): LCQ52_10635 [UCH55374.1]; LCQ52_10705 [UCH55388.1]
GH38 (3): LCQ52_07310 [UCH54778.1]; LCQ52_07315 [UCH54779.1]; LCQ52_07320 [UCH54780.1]
GH42 (4): LCQ52_04075 (fragment) [UCH56501.1]; LCQ52_03065 [UCH55983.1]; LCQ52_02545 [UCH55890.1]; LCQ52_04080 (fragment) [UCH56168.1]
GH43 (6): LCQ52_10340 [UCH55329.1]; LCQ52_08800 [UCH55052.1]; LCQ52_10320 [UCH55325.1]; LCQ52_10345 [UCH55330.1]; LCQ52_10515 [UCH55357.1]; LCQ52_10335 [UCH55328.1]
GH43+CBM22+CBM91 (1): LCQ52_09725 [UCH55220.1]
GH43+CBM91 (1): LCQ52_08805 [UCH55053.1]
GH51 (5): LCQ52_03225 [UCH56012.1]; LCQ52_00645 [UCH55551.1]; LCQ52_10355 [UCH55332.1]; LCQ52_09320 [UCH55147.1]; LCQ52_03075 [UCH55984.1]
GH53+CBM61 (1): LCQ52_02555 [UCH55892.1]
GH77 (2): LCQ52_09550 (MalQ) [UCH55192.1]; LCQ52_00715 (MalQ) [UCH55564.1]
GH85+CBM32 (1): LCQ52_07280 [UCH54772.1]
GH101+CBM32 (1): LCQ52_01015 [UCH55616.1]
GH112 (1): LCQ52_09175 (GnpA) [UCH55120.1]
GH120 (1): LCQ52_08790 [UCH55050.1]
GH125 (1): LCQ52_07260 [UCH54768.1]
GH127 (1): LCQ52_10385 [UCH55337.1]
GH136 (1): LCQ52_08510 [UCH54996.1]
GH146 (1): LCQ52_00580 [UCH55539.1]
GH172 (3): LCQ52_10660 [UCH55379.1]; LCQ52_00245 [UCH56563.1]; LCQ52_03155 [UCH56000.1]
GH184 (1): LCQ52_04570 [UCH56254.1]
GHnc (1): LCQ52_02720 [UCH55917.1]
GT2 (11): LCQ52_10795 [UCH55406.1]; LCQ52_10210 (fragment) [UCH56553.1]; LCQ52_08980 [UCH55086.1]; LCQ52_10205 [UCH55305.1]; LCQ52_01195 [UCH55647.1]; LCQ52_10115 [UCH55287.1]; LCQ52_02620 [UCH55903.1]; LCQ52_08010 [UCH54902.1]; LCQ52_10155 [UCH55295.1]; LCQ52_08990 [UCH55088.1]; LCQ52_10185 [UCH55301.1]
GT4 (3): LCQ52_04900 (GlgA) [UCH56317.1]; LCQ52_03405 [UCH56046.1]; LCQ52_02615 [UCH55902.1]
GT28 (1): LCQ52_07370 [UCH54787.1]
GT35 (1): LCQ52_00370 [UCH55503.1]
GT51 (2): LCQ52_00905 [UCH55598.1]; LCQ52_02780 [UCH55929.1]
GT111 (1): LCQ52_02630 [UCH55905.1]
GT111+GT2+GT2 (1): LCQ52_10175 [UCH55299.1]
GT119 (2): LCQ52_07375 (FtsW) [UCH54788.1]; LCQ52_00430 [UCH55514.1]
GT125 (1): LCQ52_02640 [UCH55907.1]
GTnc (1): LCQ52_03890 [UCH56135.1]
CE9 (1): LCQ52_07215 [UCH54759.1]
CEnc (1): LCQ52_00050 [UCH55450.1]
CBM22+GH43+CBM6 (1): LCQ52_09730 [UCH55221.1]
CBM48+GH13 (3): LCQ52_09535 (GlgX) [UCH55189.1]; LCQ52_03930 (GlgB) [UCH56143.1]; LCQ52_04030 (GlgX) [UCH56500.1]
CBM50 (1): LCQ52_07435 [UCH54800.1]